DUMP biosynthesis in Actinomadura decatromicini

Class: Pyrimidine metabolism. Proteins placed by automatic annotation (unreviewed entries).

Sub-pathway: dUMP from dCTP
Step 1 of 1: dCTP deaminase (dUMP-forming) (EC 3.5.4.30). Genes: dcd (FXF68_22780, A0A5D3FFS0)
  dCTP + 2 H2O = dUMP + NH4(+) + diphosphate [RHEA:19205]

Sub-pathway: dUMP from dCTP (dUTP route)
Step 2 of 2: dUTP diphosphatase (EC 3.6.1.23). Genes: dut (FXF68_28510, A0A5D3FDD7)
  dUTP + H2O = dUMP + diphosphate + H(+) [RHEA:10248]
